Pyridoxamine anabolism

Organism: Cicer arietinum
Source: Plant Reactome R-CAR-1119303

Inferred computationally, by protein orthology, from the curated rice pathway; names of forms and residue numbers follow that pathway's proteins.

Parent pathway: Cofactor biosyntheses

Steps:

(1) Pyridoxal kinase
Reaction: ATP + PXL → ADP + PXLP
Compartment: cytosol
Enzyme or catalyst: Ca_16133, pyridoxal kinase activity (EC 2.7.1.35)
Where:
  PXL = pyridoxal
  PXLP = pyridoxal 5'-phosphate(2-)

Members (1): Ca_16133